A KEGG organism pathway
Organism: Brevundimonas nasdae (Prokaryotes > Bacteria > Alphaproteobacteria > Brevundimonas)
The steps and any description are KEGG's general ones. This genome's genes are matched to them by orthology.

Reactions
  D-Glucose 1-phosphate => UDP-glucose. UTP + D-Glucose 1-phosphate <=> Diphosphate + UDP-glucose (R00289, EC 2.7.7.9). Catalysed by UTP--glucose-1-phosphate uridylyltransferase: galU (KWG56_17085).
  D-Glucose 1-phosphate <=> D-Glucose 6-phosphate (R08639, EC 5.4.2.2). Catalysed by phosphoglucomutase: pgm (KWG56_11605); phosphomannomutase / phosphoglucomutase: KWG56_17510.
  D-Glucose => D-Glucose 6-phosphate. ATP + D-Glucose <=> ADP + D-Glucose 6-phosphate (R00299, EC 2.7.1.2). Catalysed by glucokinase: glk (KWG56_18110).
  D-Glucose 6-phosphate <=> D-Fructose 6-phosphate (R00771, EC 5.3.1.9). Catalysed by glucose-6-phosphate isomerase: pgi (KWG56_14290).
  UDP-glucose + D-Glucose 6-phosphate => alpha,alpha'-Trehalose 6-phosphate. UDP-glucose + alpha-D-Glucose 6-phosphate <=> UDP + alpha,alpha'-Trehalose 6-phosphate (R02737, EC 2.4.1.15). Catalysed by trehalose 6-phosphate synthase: KWG56_15365.
  alpha,alpha'-Trehalose 6-phosphate => alpha,alpha-Trehalose. alpha,alpha'-Trehalose 6-phosphate + H2O <=> alpha,alpha-Trehalose + Orthophosphate (R02778, EC 3.1.3.12). Catalysed by trehalose 6-phosphate phosphatase: otsB (KWG56_15375).
  Cellobiose => D-Glucose. Cellobiose + H2O <=> 2 D-Glucose (R00306, EC 3.2.1.21). Catalysed by beta-glucosidase: KWG56_04225, bglX (KWG56_04480), KWG56_06850, bglX (KWG56_07805), KWG56_09990, KWG56_13280; beta-glucosidase: KWG56_04215.
  Cellodextrin => Cellobiose + D-Glucose. Cellodextrin + (n-2) H2O <=> (n-2) D-Glucose + Cellobiose (R02887, EC 3.2.1.21). Catalysed by beta-glucosidase: KWG56_04225, bglX, KWG56_06850, KWG56_09990, KWG56_13280; beta-glucosidase: KWG56_04215.
  Starch => D-Glucose. Starch + H2O <=> D-Glucose + Starch (R01790, EC 3.2.1.3). Catalysed by glucoamylase: KWG56_10250.
  Maltose => D-Glucose. Maltose + H2O <=> 2 D-Glucose (R00028, EC 3.2.1.20). Catalysed by alpha-glucosidase: KWG56_10225, KWG56_10235, KWG56_13290.
  Dextrin => D-Glucose. Dextrin + H2O <=> D-Glucose + Dextrin (R01791, EC 3.2.1.3). Catalysed by glucoamylase: KWG56_10250.
  Sucrose => D-Glucose + D-Fructose. Sucrose + H2O <=> D-Fructose + D-Glucose (R00801, EC 3.2.1.20). Catalysed by alpha-glucosidase: KWG56_10225, KWG56_10235, KWG56_13290.
  D-Fructose => D-Fructose 6-phosphate. ATP + D-Fructose <=> ADP + D-Fructose 6-phosphate (R00760, EC 2.7.1.4). Catalysed by fructokinase: KWG56_09080.
  beta-D-Glucoside => D-Glucose. beta-D-Glucoside + H2O <=> D-Glucose + ROH (R03527, EC 3.2.1.21). Catalysed by beta-glucosidase: KWG56_04225, bglX, KWG56_06850, KWG56_09990, KWG56_13280; beta-glucosidase: KWG56_04215.

Name of this pathway: Starch and sucrose metabolism - Brevundimonas nasdae
KEGG pathway bnd00500
Class: Metabolism > Carbohydrate metabolism
